A KEGG organism pathway
Organism: Aliarcobacter skirrowii (Prokaryotes > Bacteria > Campylobacterota > Aliarcobacter)
Projected from a reference pathway through KEGG orthologs, so not all of it need apply to this organism.

Reactions:
* L-Tyrosine => L-Tyrosyl-tRNA(Tyr). ATP + L-Tyrosine + tRNA(Tyr) <=> AMP + Diphosphate + L-Tyrosyl-tRNA(Tyr) (R02918, EC 6.1.1.1). Catalysed by tyrosyl-tRNA synthetase: EI285_06295.
* L-Alanine => L-Alanyl-tRNA. ATP + L-Alanine + tRNA(Ala) <=> AMP + Diphosphate + L-Alanyl-tRNA (R03038, EC 6.1.1.7). Catalysed by alanyl-tRNA synthetase: EI285_08650.
* L-Arginine => L-Arginyl-tRNA(Arg). ATP + L-Arginine + tRNA(Arg) <=> AMP + Diphosphate + L-Arginyl-tRNA(Arg) (R03646, EC 6.1.1.19). Catalysed by arginyl-tRNA synthetase: EI285_08760.
* L-Asparaginyl-tRNA(Asn) => L-Aspartyl-tRNA(Asn). L-Asparaginyl-tRNA(Asn) + L-Glutamate + Orthophosphate + ADP <=> L-Aspartyl-tRNA(Asn) + L-Glutamine + ATP + H2O (R04212, EC 6.3.5.6). Catalysed by aspartyl-tRNA(Asn)/glutamyl-tRNA(Gln) amidotransferase subunit A: gatA (EI285_03390); aspartyl-tRNA(Asn)/glutamyl-tRNA(Gln) amidotransferase subunit B: gatB (EI285_00135); aspartyl-tRNA(Asn)/glutamyl-tRNA(Gln) amidotransferase subunit C: gatC (EI285_01130).
* L-Cysteine => L-Cysteinyl-tRNA(Cys). ATP + L-Cysteine + tRNA(Cys) <=> AMP + Diphosphate + L-Cysteinyl-tRNA(Cys) (R03650, EC 6.1.1.16). Catalysed by cysteinyl-tRNA synthetase: EI285_08580.
* Glutaminyl-tRNA => L-Glutamyl-tRNA(Gln). Glutaminyl-tRNA + L-Glutamate + Orthophosphate + ADP <=> L-Glutamyl-tRNA(Gln) + L-Glutamine + ATP + H2O (R03905, EC 6.3.5.7). Catalysed by aspartyl-tRNA(Asn)/glutamyl-tRNA(Gln) amidotransferase subunit A: gatA; aspartyl-tRNA(Asn)/glutamyl-tRNA(Gln) amidotransferase subunit B: gatB; aspartyl-tRNA(Asn)/glutamyl-tRNA(Gln) amidotransferase subunit C: gatC.
* Glycine => Glycyl-tRNA(Gly). ATP + Glycine + tRNA(Gly) <=> AMP + Diphosphate + Glycyl-tRNA(Gly) (R03654, EC 6.1.1.14). Catalysed by glycyl-tRNA synthetase alpha chain: glyQ (EI285_08135); glycyl-tRNA synthetase beta chain: EI285_05285.
* L-Histidine => L-Histidyl-tRNA(His). ATP + L-Histidine + tRNA(His) <=> AMP + Diphosphate + L-Histidyl-tRNA(His) (R03655, EC 6.1.1.21). Catalysed by histidyl-tRNA synthetase: EI285_00565, EI285_02965.
* L-Isoleucine => L-Isoleucyl-tRNA(Ile). ATP + L-Isoleucine + tRNA(Ile) <=> AMP + Diphosphate + L-Isoleucyl-tRNA(Ile) (R03656, EC 6.1.1.5). Catalysed by isoleucyl-tRNA synthetase: EI285_07770.
* L-Leucine => L-Leucyl-tRNA. ATP + L-Leucine + tRNA(Leu) <=> AMP + Diphosphate + L-Leucyl-tRNA (R03657, EC 6.1.1.4). Catalysed by leucyl-tRNA synthetase: EI285_01830.
* L-Lysine => L-Lysyl-tRNA. ATP + L-Lysine + tRNA(Lys) <=> AMP + Diphosphate + L-Lysyl-tRNA (R03658, EC 6.1.1.6). Catalysed by lysyl-tRNA synthetase, class II: lysS (EI285_06935).
* L-Methionine => L-Methionyl-tRNA. ATP + L-Methionine + tRNA(Met) <=> AMP + Diphosphate + L-Methionyl-tRNA (R03659, EC 6.1.1.10). Catalysed by methionyl-tRNA synthetase: metG (EI285_04865).
* L-Methionyl-tRNA + 10-Formyltetrahydrofolate <=> Tetrahydrofolate + N-Formylmethionyl-tRNA (R03940, EC 2.1.2.9). Catalysed by methionyl-tRNA formyltransferase: EI285_02460.
* L-Phenylalanine => L-Phenylalanyl-tRNA(Phe). ATP + L-Phenylalanine + tRNA(Phe) <=> AMP + Diphosphate + L-Phenylalanyl-tRNA(Phe) (R03660, EC 6.1.1.20). Catalysed by phenylalanyl-tRNA synthetase alpha chain: EI285_01350; phenylalanyl-tRNA synthetase beta chain: EI285_01345.
* L-Proline => L-Prolyl-tRNA(Pro). ATP + L-Proline + tRNA(Pro) <=> AMP + Diphosphate + L-Prolyl-tRNA(Pro) (R03661, EC 6.1.1.15). Catalysed by prolyl-tRNA synthetase: EI285_01750.
* L-Serine => L-Seryl-tRNA(Ser). ATP + L-Serine + tRNA(Ser) <=> AMP + Diphosphate + L-Seryl-tRNA(Ser) (R03662, EC 6.1.1.11). Catalysed by seryl-tRNA synthetase: EI285_01605.
* L-Threonine => L-Threonyl-tRNA(Thr). ATP + L-Threonine + tRNA(Thr) <=> AMP + Diphosphate + L-Threonyl-tRNA(Thr) (R03663, EC 6.1.1.3). Catalysed by threonyl-tRNA synthetase: EI285_00795.
* L-Tryptophan => L-Tryptophanyl-tRNA(Trp). ATP + L-Tryptophan + tRNA(Trp) <=> AMP + Diphosphate + L-Tryptophanyl-tRNA(Trp) (R03664, EC 6.1.1.2). Catalysed by tryptophanyl-tRNA synthetase: trpS (EI285_01585).
* L-Valine => L-Valyl-tRNA(Val). ATP + L-Valine + tRNA(Val) <=> AMP + Diphosphate + L-Valyl-tRNA(Val) (R03665, EC 6.1.1.9). Catalysed by valyl-tRNA synthetase: EI285_06535.
* L-Aspartate => L-Aspartyl-tRNA(Asp). tRNA(Asp) + L-Aspartate + ATP <=> L-Aspartyl-tRNA(Asp) + Diphosphate + AMP (R05577, EC 6.1.1.12). Catalysed by aspartyl-tRNA synthetase: aspS (EI285_03185).
* L-Glutamate => L-Glutamyl-tRNA(Glu). tRNA(Glu) + L-Glutamate + ATP <=> L-Glutamyl-tRNA(Glu) + Diphosphate + AMP (R05578, EC 6.1.1.17). Catalysed by glutamyl-tRNA synthetase: EI285_00240, EI285_04900.
* L-Serine => L-Seryl-tRNA(Sec). ATP + L-Serine + tRNA(Sec) <=> AMP + Diphosphate + L-Seryl-tRNA(Sec) (R08218, EC 6.1.1.11). Catalysed by seryl-tRNA synthetase: EI285_01605.
* L-Seryl-tRNA(Sec) => L-Selenocysteinyl-tRNA(Sec). L-Seryl-tRNA(Sec) + Selenophosphoric acid <=> L-Selenocysteinyl-tRNA(Sec) + Orthophosphate (R08219, EC 2.9.1.1). Catalysed by L-seryl-tRNA(Ser) seleniumtransferase: EI285_04455.

Other genes on the map:
* EI285_04390: tRNA-Ala [K14218]
* EI285_06620: tRNA-Ala [K14218]
* EI285_07580: tRNA-Ala [K14218]
* EI285_09375: tRNA-Ala [K14218]
* EI285_00300: tRNA-Arg [K14219]
* EI285_00865: tRNA-Arg [K14219]
* EI285_06635: tRNA-Asn [K14220]
* EI285_06640: tRNA-Asn [K14220]
* EI285_07800: tRNA-Asp [K14221]
* EI285_08695: tRNA-Cys [K14222]
* EI285_02845: tRNA-Gln [K14223]
* EI285_04830: tRNA-Gln [K14223]
* EI285_07095: tRNA-Gln [K14223]
* EI285_07790: tRNA-Glu [K14224]
* EI285_00875: tRNA-Gly [K14225]
* EI285_02275: tRNA-Gly [K14225]
* EI285_07115: tRNA-Gly [K14225]
* EI285_00860: tRNA-His [K14226]
* EI285_04385: tRNA-Ile [K14227]
* EI285_06625: tRNA-Ile [K14227]
* EI285_07585: tRNA-Ile [K14227]
* EI285_09380: tRNA-Ile [K14227]
* EI285_00870: tRNA-Leu [K14228]
* EI285_04295: tRNA-Leu [K14228]
* EI285_05875: tRNA-Leu [K14228]
* EI285_08685: tRNA-Leu [K14228]
* EI285_07785: tRNA-Lys [K14229]
* EI285_03950: tRNA-Met [K14230]
* EI285_04825: tRNA-Met [K14230]
* EI285_07105: tRNA-Met [K14230]
* EI285_07110: tRNA-Met [K14230]
* EI285_02260: tRNA-Phe [K14231]
* EI285_02835: tRNA-Phe [K14231]
* EI285_00855: tRNA-Pro [K14232]
* EI285_03955: tRNA-Ser [K14233]
* EI285_08690: tRNA-Ser [K14233]
* EI285_02265: tRNA-Thr [K14234]
* EI285_07100: tRNA-Thr [K14234]
* EI285_02290: tRNA-Trp [K14235]
* EI285_02270: tRNA-Tyr [K14236]
* EI285_02840: tRNA-Tyr [K14236]
* EI285_07795: tRNA-Val [K14237]
* EI285_04460: tRNA-Sec [K14238]

Name of this pathway: Aminoacyl-tRNA biosynthesis - Aliarcobacter skirrowii
KEGG pathway ask00970
Class: Genetic Information Processing > Translation
